Glycerolipid metabolism - Vibrio tapetis subsp. tapetis
KEGG pathway vta00561
Organism: Vibrio tapetis subsp. tapetis (Prokaryotes > Bacteria > other Gammaproteobacteria > Vibrio)
Genes are placed on KEGG's reference pathway by orthology. The organism may not use every step.
Class: Metabolism > Lipid metabolism

Acylglycerol degradation (module M00098, partly present):
(1) Triacylglycerol => 1,2-Diacyl-sn-glycerol. Triacylglycerol + H2O <=> 1,2-Diacyl-sn-glycerol + Fatty acid (R02250, EC 3.1.1.3). Catalysed by triacylglycerol lipase: lipA (A0326), A2610.
(2) 1,2-Diacyl-sn-glycerol => 1-Acylglycerol. 1,2-Diacyl-sn-glycerol + H2O <=> 1-Acylglycerol + Fatty acid (R02687, EC 3.1.1.3). Catalysed by triacylglycerol lipase: lipA, A2610.
(3) 1-Acylglycerol => Glycerol. Reaction R01351. No gene is listed for this step.

Further reactions:
- sn-Glycerol 3-phosphate => 1-Acyl-sn-glycerol 3-phosphate. sn-Glycerol 3-phosphate + Acyl-CoA <=> 1-Acyl-sn-glycerol 3-phosphate + CoA (R00851, EC 2.3.1.15). Catalysed by glycerol-3-phosphate O-acyltransferase: plsB (A3431).
- 1-Acyl-sn-glycerol 3-phosphate => Phosphatidate. Phosphatidate + CoA <=> 1-Acyl-sn-glycerol 3-phosphate + Acyl-CoA (R02241, EC 2.3.1.51). Catalysed by 1-acyl-sn-glycerol-3-phosphate acyltransferase: plsC (A2671).
- Glycerol => sn-Glycerol 3-phosphate. ATP + Glycerol <=> ADP + sn-Glycerol 3-phosphate (R00847, EC 2.7.1.30). Catalysed by glycerol kinase: glpK (B0666).
- Acyl phosphate + sn-Glycerol 3-phosphate => 1-Acyl-sn-glycerol 3-phosphate. Acyl phosphate + sn-Glycerol 3-phosphate <=> 1-Acyl-sn-glycerol 3-phosphate + Orthophosphate (R12241, EC 2.3.1.275). Catalysed by acyl phosphate:glycerol-3-phosphate acyltransferase: plsY (A0188).
- 1,2-Diacyl-sn-glycerol => Phosphatidate. ATP + 1,2-Diacyl-sn-glycerol <=> ADP + Phosphatidate (R02240, EC 2.7.1.107). Catalysed by diacylglycerol kinase (ATP): dgkA (B0252).
- Digalactosyl-diacylglycerol => 1,2-Diacyl-3-beta-D-galactosyl-sn-glycerol. Digalactosyl-diacylglycerol + H2O <=> 1,2-Diacyl-3-beta-D-galactosyl-sn-glycerol + D-Galactose (R04470, EC 3.2.1.22). Catalysed by alpha-galactosidase: B1203.
- D-Glycerate => 2-Phospho-D-glycerate. D-Glycerate + ATP <=> 2-Phospho-D-glycerate + ADP (R08572, EC 2.7.1.165). Catalysed by glycerate 2-kinase: garK (A0278).
- Acyl-[acyl-carrier protein] => Acyl phosphate. Acyl-[acyl-carrier protein] + Orthophosphate <=> Acyl phosphate + Acyl-carrier protein (R12240, EC 2.3.1.274). Catalysed by phosphate acyltransferase: plsX (A1133).
